Organism: Colletotrichum nymphaeae SA-01. Proteins placed by automatic annotation (unreviewed entries).

Sub-pathway: myo-inositol from D-glucose 6-phosphate
Step 1 of 2: inositol-3-phosphate synthase (EC 5.5.1.4). Genes: CNYM01_10727 (A0A135SAM2)
  D-glucose 6-phosphate = 1D-myo-inositol 3-phosphate [RHEA:10716]
Step 2 of 2: inositol-phosphate phosphatase (EC 3.1.3.25). Genes: CNYM01_04349 (A0A135TK47), CNYM01_03477 (A0A135TW56)
  a myo-inositol phosphate + H2O = myo-inositol + phosphate [RHEA:24056]

Pathway: myo-inositol biosynthesis (polyol metabolism) in Colletotrichum nymphaeae SA-01.
